Organism: Mus musculus (translated from human by orthology)
Evidence: text mining, prediction, high-throughput screens or automatic expansion of pathway diagrams; not curated as such by hand

Text-mined or predicted regulation:
Transcription factors without a cited paper, each regulates transcription of [this gene product]: Cebpa, Ctcf, Znf263 [PAZAR, DoRothEA confidence D]; Nr3c1, Yy1 [ENCODE-proximal]

Target: Psmb11
Identifier: Q8BG41
Protein name: Proteasome subunit beta type-11